Organism: Nocardia terrae. Proteins placed by automatic annotation (unreviewed entries).

Member: pyridoxal 5'-phosphate synthase (glutamine hydrolyzing) (EC 4.3.3.6). Genes: pdxS (GPX89_10840, A0A7K1UTP4)
  aldehydo-D-ribose 5-phosphate + D-glyceraldehyde 3-phosphate + L-glutamine = pyridoxal 5'-phosphate + L-glutamate + phosphate + 3 H2O + H(+) [RHEA:31507]
Member: pyridoxal 5'-phosphate synthase (glutamine hydrolyzing) (EC 4.3.3.6); glutaminase (EC 3.5.1.2). Genes: pdxT (GPX89_10915, A0A7K1UTZ2)
  aldehydo-D-ribose 5-phosphate + D-glyceraldehyde 3-phosphate + L-glutamine = pyridoxal 5'-phosphate + L-glutamate + phosphate + 3 H2O + H(+) [RHEA:31507]
  L-glutamine + H2O = L-glutamate + NH4(+) [RHEA:15889]

Pathway: pyridoxal 5'-phosphate biosynthesis (cofactor biosynthesis) in Nocardia terrae.
